2583377.4 (emmamglass/ProbioticsAndWomensHealth): Glycerolipid metabolism
Organism: Saccharibacillus brassicae
11 reactions and 32 genes.
The model file names no subsystems; reactions are grouped by the subsystem or pathway that their identifiers have in BiGG, VMH, KEGG or MetaCyc, so a group may be only a fragment of its pathway.
Identifiers like saca:FFV09_12155 are KEGG genes, often of other species, which seem to stand in for this genome's matching genes.

1. Digalactosyl-diacylglycerol galactohydrolase (rxn15469_c), EC 3.2.1.22
   2,3-Di-O-acyl-1-O-(6-O-alpha-D-galactosyl-beta-D-galactosyl)-D- glycerol + H2O <-> MGDG + alpha-D-Galactose  (cytosol)
   Genes: saca:FFV09_12155 or saca:FFV09_14845 or bgo:BM43_6103 or saca:FFV09_05360 or saca:FFV09_07355 or saca:FFV09_09050 or pjd:Pjdr2_0390 or ppsc:EHS13_04815 or saca:FFV09_12405

2. D-Glyceraldehyde:Nad+ Oxidoreductase (rxn32139_c), EC 1.2.1.3
   H2O + NAD + D-Glyceraldehyde -> NADH + 2 H+ + Glycerate  (cytosol)
   Genes: saca:FFV09_21510 or saca:FFV09_16685 or saca:FFV09_04990

3. Monoacylglycerol Acylhydrolase (rxn15667_c), EC 3.1.1.23, 3.1.1.79
   Glyceride + H2O <-> Carboxylic acid + H+ + Glycerol  (cytosol)
   Genes: asz:ASN_810 or tra:Trad_1870

4. ATP:glycerol 3-phosphotransferase (rxn00615_c), EC 2.7.1.30
   Glycerol + ATP <-> Glycerol-3-phosphate + ADP + H+  (cytosol)
   Genes: saca:FFV09_00850

5. Sn-Glycerol-3-Phosphate Phosphohydrolase (rxn00610_c), EC 3.1.3.21
   Glycerol-3-phosphate + H2O -> Glycerol + Phosphate  (cytosol)
   Genes: mdx:BTO20_03300

6. Glycerol:Nad+ 2-Oxidoreductase (rxn00762_c), EC 1.1.1.6
   NAD + Glycerol <-> NADH + H+ + Glycerone  (cytosol)
   Genes: saca:FFV09_02460 or sfo:Z042_04465 or saca:FFV09_15610 or ntr:B0W44_12680

7. ATP:glycerone phosphotransferase (rxn00744_c), EC 2.7.1.29
   Glycerone + ATP <-> ADP + H+ + Glycerone-phosphate  (cytosol)
   Genes: cby:CLM_1131

8. Diglucosyl diacylglycerol synthase (rxn06671_c), EC 2.4.1.-, 2.4.1.315
   UDP-glucose + Glcbeta1->3acyl2Gro <-> Diglucosyl-diacylglycerol + UDP  (cytosol)
   Genes: saca:FFV09_17405 or paih:ASL14_09015

9. Phosphatidylglycerol:Membrane-Derived-Oligosaccharide-D-Glucose Glycerophosphotransferase (rxn06850_c), EC 2.7.8.20
   Phosphatidylglycerol + Diglucosyl-diacylglycerol <-> Glycerophosphoglycoglycerolipid + 1,2-Diacyl-sn-glycerol  (cytosol)
   Genes: saca:FFV09_21310 or orn:DV701_17895 or saca:FFV09_08925 or saca:FFV09_18305

10. UDPglucose:1,2-diacylglycerol 3-D-glucosyltransferase (rxn06219_c), EC 2.4.1.157, 2.4.1.336
   1,2-Diacyl-sn-glycerol + UDP-glucose <-> Glcbeta1->3acyl2Gro + UDP  (cytosol)
   Genes: saca:FFV09_17405 or pagh:NIES204_31580 or pdo:PSDT_1127 or paih:ASL14_09015

11. ATP:1,2-diacylglycerol 3-phosphotransferase (rxn06139_c), EC 2.7.1.107
   ATP + 1,2-Diacyl-sn-glycerol <-> ADP + H+ + 1,2-diacyl-sn-glycerol 3-phosphate  (cytosol)
   Genes: saca:FFV09_14450 or pchi:PC41400_00665 or saca:FFV09_09790